A KEGG organism pathway
Organism: Elaeis guineensis (African oil palm) (Eukaryotes > Plants > Monocots > Palm family)
Genes are placed on KEGG's reference pathway by orthology. The organism may not use every step.

## Reaction sequence 1
(1) Pimeloyl-[acyl-carrier protein] => 8-Amino-7-oxononanoate. Pimeloyl-[acyl-carrier protein] + L-Alanine <=> 8-Amino-7-oxononanoate + Acyl-carrier protein + CO2 (R10124, EC 2.3.1.47). Catalysed by 8-amino-7-oxononanoate synthase: 105043686.
(2) New starting compound: Pimeloyl-CoA => 8-Amino-7-oxononanoate. Pimeloyl-CoA + L-Alanine <=> 8-Amino-7-oxononanoate + CoA + CO2 (R03210, EC 2.3.1.47). Catalysed by 8-amino-7-oxononanoate synthase: 105043686.
(3) 8-Amino-7-oxononanoate => 7,8-Diaminononanoate. S-Adenosyl-L-methionine + 8-Amino-7-oxononanoate <=> S-Adenosyl-4-methylthio-2-oxobutanoate + 7,8-Diaminononanoate (R03231, EC 2.6.1.62). Catalysed by bifunctional dethiobiotin synthetase / spermidine---8-amino-7-oxononanoate transaminase: 105039255.
(4) 7,8-Diaminononanoate => Dethiobiotin. ATP + 7,8-Diaminononanoate + CO2 <=> ADP + Orthophosphate + Dethiobiotin (R03182, EC 6.3.3.3). Catalysed by bifunctional dethiobiotin synthetase / spermidine---8-amino-7-oxononanoate transaminase: 105039255.
(5) Dethiobiotin => Biotin. Dethiobiotin + Sulfur donor + 2 S-Adenosyl-L-methionine + 2 e- + 2 H+ <=> Biotin + 2 L-Methionine + 2 5'-Deoxyadenosine (R01078, EC 2.8.1.6). Catalysed by biotin synthase: 105051431.

## Reaction sequence 2 (genes listed for only part of it)
(1) Malonyl-[acyl-carrier protein] => Malonyl-[acp] methyl ester. Reaction R09543. No gene is listed for this step.
(2) Malonyl-[acp] methyl ester => 3-Ketoglutaryl-[acp] methyl ester. Malonyl-[acp] methyl ester + Malonyl-[acyl-carrier protein] <=> 3-Ketoglutaryl-[acp] methyl ester + CO2 + Acyl-carrier protein (R10115, EC 2.3.1.179). Catalysed by 3-oxoacyl-[acyl-carrier-protein] synthase II: 105040922, 105042027, 105042029, 105050521, 105053055, 105053059, 105056688, 105058598.
(3) 3-Ketoglutaryl-[acp] methyl ester => 3-Hydroxyglutaryl-[acp] methyl ester. 3-Ketoglutaryl-[acp] methyl ester + NADPH + H+ <=> 3-Hydroxyglutaryl-[acp] methyl ester + NADP+ (R10116, EC 1.1.1.100). Catalysed by 3-oxoacyl-[acyl-carrier protein] reductase: 105034507, 105035074, 105035520, 105038672, 105042279, 105042280, 105051367, 105057927, 105058779, 140851662.
(4) 3-Hydroxyglutaryl-[acp] methyl ester => Enoylglutaryl-[acp] methyl ester. 3-Hydroxyglutaryl-[acp] methyl ester <=> Enoylglutaryl-[acp] methyl ester + H2O (R10117, EC 4.2.1.59). Catalysed by 3-hydroxyacyl-[acyl-carrier-protein] dehydratase: 105038379, 105051936.
(5) Enoylglutaryl-[acp] methyl ester => Glutaryl-[acp] methyl ester. Enoylglutaryl-[acp] methyl ester + NADPH + H+ <=> Glutaryl-[acp] methyl ester + NADP+ (R10118, EC 1.3.1.10). Catalysed by enoyl-[acyl-carrier protein] reductase I: 105050202, 105061231.
(6) Glutaryl-[acp] methyl ester => 3-Ketopimeloyl-[acp] methyl ester. Glutaryl-[acp] methyl ester + Malonyl-[acyl-carrier protein] <=> 3-Ketopimeloyl-[acp] methyl ester + CO2 + Acyl-carrier protein (R10119, EC 2.3.1.179). Catalysed by 3-oxoacyl-[acyl-carrier-protein] synthase II: 105040922, 105042027, 105042029, 105050521, 105053055, 105053059, 105056688, 105058598.
(7) 3-Ketopimeloyl-[acp] methyl ester => 3-Hydroxypimeloyl-[acp] methyl ester. 3-Ketopimeloyl-[acp] methyl ester + NADPH + H+ <=> 3-Hydroxypimeloyl-[acp] methyl ester + NADP+ (R10120, EC 1.1.1.100). Catalysed by 3-oxoacyl-[acyl-carrier protein] reductase: 105034507, 105035074, 105035520, 105038672, 105042279, 105042280, 105051367, 105057927, 105058779, 140851662.
(8) 3-Hydroxypimeloyl-[acp] methyl ester => Enoylpimeloyl-[acp] methyl ester. 3-Hydroxypimeloyl-[acp] methyl ester <=> Enoylpimeloyl-[acp] methyl ester + H2O (R10121, EC 4.2.1.59). Catalysed by 3-hydroxyacyl-[acyl-carrier-protein] dehydratase: 105038379, 105051936.
(9) Enoylpimeloyl-[acp] methyl ester => Pimeloyl-[acyl-carrier protein] methyl ester. Enoylpimeloyl-[acp] methyl ester + NADPH + H+ <=> Pimeloyl-[acyl-carrier protein] methyl ester + NADP+ (R10122, EC 1.3.1.10). Catalysed by enoyl-[acyl-carrier protein] reductase I: 105050202, 105061231.
(10) Pimeloyl-[acyl-carrier protein] methyl ester => Pimeloyl-[acyl-carrier protein]. Reaction R09725. No gene is listed for this step.

## Further reactions
  8-Amino-7-(carboxyamino)nonanoate => Dethiobiotin. 8-Amino-7-(carboxyamino)nonanoate + ATP <=> Dethiobiotin + ADP + Orthophosphate (R12934, EC 6.3.3.3). Catalysed by bifunctional dethiobiotin synthetase / spermidine---8-amino-7-oxononanoate transaminase: 105039255.
  8-Amino-7-oxononanoate => 7,8-Diaminononanoate. Spermidine + 8-Amino-7-oxononanoate <=> N-(3-Aminopropyl)-4-aminobutanal + 7,8-Diaminononanoate (R13517, EC 2.6.1.127). Catalysed by bifunctional dethiobiotin synthetase / spermidine---8-amino-7-oxononanoate transaminase: 105039255.
  Biotin => Biotinyl-5'-AMP. ATP + Biotin <=> Diphosphate + Biotinyl-5'-AMP (R01074, EC 6.3.4.10, 6.3.4.11, 6.3.4.15, 6.3.4.9). Catalysed by biotin---protein ligase: 105049052.
  Biotinyl-5'-AMP => Holo-[carboxylase]. Biotinyl-5'-AMP + Apo-[carboxylase] <=> AMP + Holo-[carboxylase] (R05145, EC 6.3.4.10, 6.3.4.11, 6.3.4.15, 6.3.4.9). Catalysed by biotin---protein ligase: 105049052.

The pathway described above: Biotin metabolism - Elaeis guineensis (African oil palm)
KEGG pathway egu00780
Class: Metabolism > Metabolism of cofactors and vitamins

## Modules complete in this genome
  Biotin biosynthesis, pimeloyl-ACP/CoA => biotin (M00123)
